# External stimuli response > light > red/far red light > substrate adaptor module of CUL4-DDB1 ubiquitin ligase complex > component COP1

Organism: Davidia involucrata
Source: MapMan bin assignment (PLAZA 5.0)

Genes assigned to this bin (3):
- Dinv08713
- Dinv13951
- Dinv39755

Identifier: 26.1.1.3.1
Parent bin: External stimuli response > light > red/far red light > substrate adaptor module of CUL4-DDB1 ubiquitin ligase complex
